Protein translocation > nucleus > nucleocytoplasmic transport > nuclear pore complex (NPC) > central subcomplex > nucleoporin (NUP35)
Utricularia gibba, MapMan bin assignment (PLAZA 5.0)

Identifier: 23.5.1.1.6.5
Parent bin: Protein translocation > nucleus > nucleocytoplasmic transport > nuclear pore complex (NPC) > central subcomplex

Genes assigned to this bin (2):
- unitig_37.g12259
- unitig_46.g18560
